# Sulfur metabolism - Pseudonocardia autotrophica
KEGG pathway paut00920
Organism: Pseudonocardia autotrophica (Prokaryotes > Bacteria > Actinomycetota > Pseudonocardia)
Projected from a reference pathway through KEGG orthologs, so not all of it need apply to this organism.
Class: Metabolism > Energy metabolism

Sulfur is an essential element for life and the metabolism of organic sulfur compounds plays an important role in the global sulfur cycle. Sulfur occurs in various oxidation states ranging from +6 in sulfate to -2 in sulfide (H2S). Sulfate reduction can occur in both an energy consuming assimilatory pathway and an energy producing dissimilatory pathway. The assimilatory pathway, which is found in a wide range of organisms, produces reduced sulfur compounds for the biosynthesis of S-containing amino acids and does not lead to direct excretion of sulfide. In the dissimilatory pathway, which is restricted to obligatory anaerobic bacterial and archaeal lineages, sulfate (or sulfur) is the terminal electron acceptor of the respiratory chain producing large quantities of inorganic sulfide. Both pathways start from the activation of sulfate by reaction with ATP to form adenylyl sulfate (APS). In the assimilatory pathway APS is converted to 3'-phosphoadenylyl sulfate (PAPS) and then reduced to sulfite, and sulfite is further reduced to sulfide by the assimilatory sulfite reductase. In the dissimilatory pathway APS is directly reduced to sulfite, and sulfite is further reduced to sulfide by the dissimilatory sulfite reductase. The capacity for oxidation of sulfur is quite widespread among bacteria and archaea, comprising phototrophs and chemolithoautotrophs. The SOX (sulfur-oxidation) system is a well-known sulfur oxidation pathway and is found in both photosynthetic and non-photosynthetic sulfur-oxidizing bacteria. Green sulfur bacteria and purple sulfur bacteria carry out anoxygenic photosynthesis with reduced sulfur compounds such as sulfide and elemental sulfur, as well as thiosulfate (in some species with the SOX system), as the electron donor for photoautotrophic growth. In some chemolithoautotrophic sulfur oxidizers (such as Thiobacillus denitrificans), it has been suggested that dissimilatory sulfur reduction enzymes operate in the reverse direction, forming a sulfur oxidation pathway from sulfite to APS and then to sulfate.

Assimilatory sulfate reduction, sulfate => H2S (module M00176, partly present)
1. Sulfate <=> Adenylyl sulfate. ATP + Sulfate <=> Diphosphate + Adenylyl sulfate (R00529, EC 2.7.7.4). Catalysed by sulfate adenylyltransferase subunit 1: cysN (Pdca_46830); sulfate adenylyltransferase subunit 2: cysD (Pdca_46820).
2. Adenylyl sulfate => 3'-Phosphoadenylyl sulfate. Reaction R00509. No gene is listed for this step.
3. 3'-Phosphoadenylyl sulfate => Sulfite. Thioredoxin + 3'-Phosphoadenylyl sulfate <=> Thioredoxin disulfide + Sulfite + Adenosine 3',5'-bisphosphate (R02021, EC 1.8.4.8). Catalysed by phosphoadenosine phosphosulfate reductase: cysH (Pdca_46810).
4. Sulfite <=> Hydrogen sulfide. Hydrogen sulfide + 3 NADP+ + 3 H2O <=> Sulfite + 3 NADPH + 3 H+ (R00858, EC 1.8.1.2). Catalysed by sulfite reductase (NADPH) flavoprotein alpha-component: Pdca_51940. Alternatively: Hydrogen sulfide + 6 Oxidized ferredoxin + 3 H2O <=> Sulfite + 6 Reduced ferredoxin + 6 H+ (R00859, EC 1.8.7.1). Catalysed by sulfite reductase (ferredoxin): nirA (Pdca_46790).

Further reactions
- 3-(Methylthio)acryloyl-CoA => Methanethiol + Acetaldehyde. 3-(Methylthio)acryloyl-CoA + 2 H2O <=> Acetaldehyde + Methanethiol + CoA + CO2 (R10936, EC 4.2.1.155). Catalysed by (methylthio)acryloyl-CoA hydratase: paaG_4 (Pdca_17660).
- 3'-Phosphoadenylyl sulfate => Adenylyl sulfate. 3'-Phosphoadenylyl sulfate + H2O <=> Adenylyl sulfate + Orthophosphate (R00508, EC 3.1.3.7). Catalysed by bifunctional oligoribonuclease and PAP phosphatase NrnA: Pdca_19550.
- O-Succinyl-L-homoserine + Hydrogen sulfide => Succinate + L-Homocysteine. O-Succinyl-L-homoserine + Hydrogen sulfide <=> L-Homocysteine + Succinate (R01288, EC 2.5.1.48). Catalysed by cystathionine gamma-synthase: metB (Pdca_10480).
- Thiosulfate => Sulfite. Thiosulfate + Cyanide ion <=> Sulfite + Thiocyanate (R01931, EC 2.8.1.1). Catalysed by thiosulfate/3-mercaptopyruvate sulfurtransferase: Pdca_05180, Pdca_22760, sseA (Pdca_23370), Pdca_42510, Pdca_56820.
- L-Homoserine => O-Succinyl-L-homoserine. Succinyl-CoA + L-Homoserine <=> CoA + O-Succinyl-L-homoserine (R01777, EC 2.3.1.46). Catalysed by homoserine O-acetyltransferase/O-succinyltransferase: metX (Pdca_19410), Pdca_28360, Pdca_47150.
- Taurine => Sulfite. Taurine + 2-Oxoglutarate + Oxygen <=> Sulfite + Aminoacetaldehyde + Succinate + CO2 (R05320, EC 1.14.11.17). Catalysed by taurine dioxygenase: Pdca_23020.
- Alkanesulfonate => Sulfite. Alkanesulfonate + Reduced FMN + Oxygen <=> Aldehyde + FMN + Sulfite + H2O (R07210, EC 1.14.14.5). Catalysed by FMN reductase: Pdca_41010; alkanesulfonate monooxygenase: Pdca_22780, Pdca_44380, Pdca_52980.
- Dimethyl sulfone => Methanesulfonic acid. Dimethyl sulfone + 2 Reduced FMN + 2 Oxygen <=> Methanesulfonic acid + Formaldehyde + 2 FMN + 2 H2O (R10203, EC 1.14.14.35). Catalysed by dimethylsulfone monooxygenase: Pdca_15010.
- Methanesulfonic acid => Sulfite. Methanesulfonic acid + Reduced FMN + Oxygen <=> FMN + Sulfite + H2O + Formaldehyde (R10206, EC 1.14.14.34, 1.14.14.5). Catalysed by FMN reductase: Pdca_41010; alkanesulfonate monooxygenase: Pdca_22780, Pdca_44380, Pdca_52980.

Other genes on the map
- ssuA_2 (Pdca_44330): sulfonate ABC transporter substrate-binding protein [K15553]
- Pdca_44410: hypothetical protein [K15553]
- ssuC_5 (Pdca_44350): sulfate ABC transporter permease [K15554]
- ssuC_6 (Pdca_44360): ABC transporter permease [K15554]
- Pdca_37760: ABC transporter ATP-binding protein [K15555; EC 7.6.2.14]
- ssuB_3 (Pdca_44340): sulfate ABC transporter ATP-binding protein [K15555; EC 7.6.2.14]
- ssuB2 (Pdca_44370): aliphatic sulfonates import ATP-binding protein SsuB 2 [K15555; EC 7.6.2.14]
